# Vancomycin resistance - Metabacillus hrfriensis
KEGG pathway mhrf01502
Organism: Metabacillus hrfriensis (Prokaryotes > Bacteria > Bacilli > Metabacillus)
Projected from a reference pathway through KEGG orthologs, so not all of it need apply to this organism.
Only part of this genome's gene assignments is listed here.
Class: Human Diseases > Drug resistance: antimicrobial

Genes:
  mraY (QLQ22_08515): phospho-N-acetylmuramoyl-pentapeptide-transferase [K01000; EC 2.7.8.13]
  mraY (QLQ22_10500): phospho-N-acetylmuramoyl-pentapeptide-transferase [K01000; EC 2.7.8.13]
  alr (QLQ22_01345): alanine racemase [K01775; EC 5.1.1.1]
  murF (QLQ22_01295): UDP-N-acetylmuramoyl-tripeptide--D-alanyl-D-alanine ligase [K01929; EC 6.3.2.10]
